Organism: Mus musculus (translated from human by orthology)

Regulation collected from pathway and interaction resources:
Map3k3 (Mitogen-activated protein kinase kinase kinase 3) acts on [this gene product] [PhosphoPoint, SPIKE; PMID 14743216, 17145710]
Jak2 (Tyrosine-protein kinase JAK2) acts on [this gene product] [HPRD, PhosphoPoint; PMID 11440634]
Signalling regulators without a cited paper, each activates [this gene product]: Cdk5, Cdk7, Nuak1, Pbk, Prkaa1, Tgfbr2 [Wang]; Mylk2, Trib3 [PhosphoNetworks, Wang]
Ar (Androgen receptor) regulates transcription of [this gene product] [HTRIdb; PMID 20610535]
Ets1 (Protein C-ets-1) induces transcription of [this gene product] [ExTRI, NTNU.Curated, PAZAR, DoRothEA confidence D; PMID 22827437]
Binding partners, no direction known: Cep43 [HINT, HPRD; PMID 17540176, 33961781]; Cftr [HINT, HPRD; PMID 15936019, 26618866]; Ppp2cb [HINT, Wang; PMID 12370081, 19156129, 26496610, 33961781, 35271311]; Ppp2r1a [HINT, IntAct, Wang; PMID 18782753, 26496610, 33961781]; Ppp2r2a [HINT, HPRD, IntAct; PMID 12370081, 1328247, 17540176, 26496610, 28330616]; Ppp2r5a [HINT, IntAct, Wang; PMID 12370081, 17540176, 33961781]; Ppp2r5c [HINT, HPRD, SPIKE, Wang; PMID 16456541, 17540176, 11929880, 16189514]; Ppp2r5d [HINT, HPRD, IntAct, Lit-BM-17, Wang; PMID 17540176, 23555304, 26496610, 16541025, 8703017]; Ppp2r5e [HINT, HPRD, IntAct, Lit-BM-17, Wang; PMID 17540176, 23555304, 8703017]; Ppp5c [SPIKE; PMID 11504734]; Set [HPRD, MPPI; PMID 9353299]; Sgo1 [HPRD, Wang; PMID 16541024, 16541025]; Sgo2b [HPRD, SPIKE; PMID 16541025, 17145710]; Strn [HINT, HPRD; PMID 17540176, 24366813, 26496610, 33961781]; Strn3 [HINT, HPRD; PMID 17540176, 18782753, 24366813, 26496610, 33961781]; Unc5b [Lit-BM-17, SPIKE; PMID 21172653]

Target: Ppp2r1b
Identifier: Q3TTF6